Fatty acid degradation - Haliotis asinina (tropical abalone)
KEGG pathway hasi00071
Organism: Haliotis asinina (tropical abalone) (Eukaryotes > Animals > other Protostomes > Mollusks)
Derived from the reference map by orthology, which does not show that the pathway is active here.
Only part of this genome's gene assignments is listed here.
Class: Metabolism > Lipid metabolism

beta-Oxidation (module M00087, complete in this genome)
(1) Palmitoyl-CoA => trans-Hexadec-2-enoyl-CoA. Palmitoyl-CoA + FAD <=> trans-Hexadec-2-enoyl-CoA + FADH2 (R01279, EC 1.3.8.7, 1.3.8.8, 1.3.8.9). Catalysed by acyl-CoA dehydrogenase: 137273830; long-chain-acyl-CoA dehydrogenase: 137299135; very long chain acyl-CoA dehydrogenase: 137281369.
(2) trans-Hexadec-2-enoyl-CoA <=> (S)-3-Hydroxyhexadecanoyl-CoA. (S)-3-Hydroxyhexadecanoyl-CoA <=> trans-Hexadec-2-enoyl-CoA + H2O (R04738, EC 4.2.1.17). Catalysed by enoyl-CoA hydratase: 137283449; enoyl-CoA hydratase / 3-hydroxyacyl-CoA dehydrogenase / 3,2-trans-enoyl-CoA isomerase: 137256337; enoyl-CoA hydratase / long-chain 3-hydroxyacyl-CoA dehydrogenase: 137291767.
(3) (S)-3-Hydroxyhexadecanoyl-CoA <=> 3-Oxopalmitoyl-CoA. (S)-3-Hydroxyhexadecanoyl-CoA + NAD+ <=> 3-Oxopalmitoyl-CoA + NADH + H+ (R04737, EC 1.1.1.211, 1.1.1.35). Catalysed by 3-hydroxyacyl-CoA dehydrogenase: 137283594; enoyl-CoA hydratase / 3-hydroxyacyl-CoA dehydrogenase / 3,2-trans-enoyl-CoA isomerase: 137256337; enoyl-CoA hydratase / long-chain 3-hydroxyacyl-CoA dehydrogenase: 137291767.
(4) 3-Oxopalmitoyl-CoA <=> Tetradecanoyl-CoA + Acetyl-CoA. Tetradecanoyl-CoA + Acetyl-CoA <=> CoA + 3-Oxopalmitoyl-CoA (R03991, EC 2.3.1.16). Catalysed by acetyl-CoA acyltransferase 2: 137262308; acetyl-CoA acyltransferase: 137291769; acetyl-CoA acyltransferase 1: 137255629.
(5) Tetradecanoyl-CoA => trans-Tetradec-2-enoyl-CoA. Tetradecanoyl-CoA + FAD <=> trans-Tetradec-2-enoyl-CoA + FADH2 (R03990, EC 1.3.8.7, 1.3.8.8, 1.3.8.9). Catalysed by acyl-CoA dehydrogenase: 137273830; long-chain-acyl-CoA dehydrogenase: 137299135; very long chain acyl-CoA dehydrogenase: 137281369.
(6) trans-Tetradec-2-enoyl-CoA <=> (S)-3-Hydroxytetradecanoyl-CoA. (S)-3-Hydroxytetradecanoyl-CoA <=> trans-Tetradec-2-enoyl-CoA + H2O (R04740, EC 4.2.1.17). Catalysed by enoyl-CoA hydratase: 137283449; enoyl-CoA hydratase / 3-hydroxyacyl-CoA dehydrogenase / 3,2-trans-enoyl-CoA isomerase: 137256337; enoyl-CoA hydratase / long-chain 3-hydroxyacyl-CoA dehydrogenase: 137291767.
(7) (S)-3-Hydroxytetradecanoyl-CoA <=> 3-Oxotetradecanoyl-CoA. (S)-3-Hydroxytetradecanoyl-CoA + NAD+ <=> 3-Oxotetradecanoyl-CoA + NADH (R04739, EC 1.1.1.211, 1.1.1.35). Catalysed by 3-hydroxyacyl-CoA dehydrogenase: 137283594; enoyl-CoA hydratase / 3-hydroxyacyl-CoA dehydrogenase / 3,2-trans-enoyl-CoA isomerase: 137256337; enoyl-CoA hydratase / long-chain 3-hydroxyacyl-CoA dehydrogenase: 137291767.
(8) 3-Oxotetradecanoyl-CoA <=> Lauroyl-CoA + Acetyl-CoA. Lauroyl-CoA + Acetyl-CoA <=> CoA + 3-Oxotetradecanoyl-CoA (R03858, EC 2.3.1.16). Catalysed by acetyl-CoA acyltransferase 2: 137262308; acetyl-CoA acyltransferase: 137291769; acetyl-CoA acyltransferase 1: 137255629.
(9) Lauroyl-CoA => 2-trans-Dodecenoyl-CoA. Lauroyl-CoA + FAD <=> 2-trans-Dodecenoyl-CoA + FADH2 (R03857, EC 1.3.8.7, 1.3.8.8). Catalysed by acyl-CoA dehydrogenase: 137273830; long-chain-acyl-CoA dehydrogenase: 137299135.
(10) 2-trans-Dodecenoyl-CoA <=> (S)-3-Hydroxydodecanoyl-CoA. (S)-3-Hydroxydodecanoyl-CoA <=> 2-trans-Dodecenoyl-CoA + H2O (R04170, EC 4.2.1.17). Catalysed by enoyl-CoA hydratase: 137283449; enoyl-CoA hydratase / 3-hydroxyacyl-CoA dehydrogenase / 3,2-trans-enoyl-CoA isomerase: 137256337; enoyl-CoA hydratase / long-chain 3-hydroxyacyl-CoA dehydrogenase: 137291767.
(11) (S)-3-Hydroxydodecanoyl-CoA <=> 3-Oxododecanoyl-CoA. (S)-3-Hydroxydodecanoyl-CoA + NAD+ <=> 3-Oxododecanoyl-CoA + NADH + H+ (R04741, EC 1.1.1.211, 1.1.1.35). Catalysed by 3-hydroxyacyl-CoA dehydrogenase: 137283594; enoyl-CoA hydratase / 3-hydroxyacyl-CoA dehydrogenase / 3,2-trans-enoyl-CoA isomerase: 137256337; enoyl-CoA hydratase / long-chain 3-hydroxyacyl-CoA dehydrogenase: 137291767.
(12) 3-Oxododecanoyl-CoA <=> Decanoyl-CoA + Acetyl-CoA. Decanoyl-CoA + Acetyl-CoA <=> CoA + 3-Oxododecanoyl-CoA (R04742, EC 2.3.1.16). Catalysed by acetyl-CoA acyltransferase 2: 137262308; acetyl-CoA acyltransferase: 137291769; acetyl-CoA acyltransferase 1: 137255629.
(13) Decanoyl-CoA => trans-Dec-2-enoyl-CoA. Decanoyl-CoA + FAD <=> trans-Dec-2-enoyl-CoA + FADH2 (R04754, EC 1.3.8.7, 1.3.8.8). Catalysed by acyl-CoA dehydrogenase: 137273830; long-chain-acyl-CoA dehydrogenase: 137299135.
(14) trans-Dec-2-enoyl-CoA <=> (S)-Hydroxydecanoyl-CoA. (S)-Hydroxydecanoyl-CoA <=> trans-Dec-2-enoyl-CoA + H2O (R04744, EC 4.2.1.17). Catalysed by enoyl-CoA hydratase: 137283449; enoyl-CoA hydratase / 3-hydroxyacyl-CoA dehydrogenase / 3,2-trans-enoyl-CoA isomerase: 137256337; enoyl-CoA hydratase / long-chain 3-hydroxyacyl-CoA dehydrogenase: 137291767.
(15) (S)-Hydroxydecanoyl-CoA <=> 3-Oxodecanoyl-CoA. (S)-Hydroxydecanoyl-CoA + NAD+ <=> 3-Oxodecanoyl-CoA + NADH + H+ (R04743, EC 1.1.1.211, 1.1.1.35). Catalysed by 3-hydroxyacyl-CoA dehydrogenase: 137283594; enoyl-CoA hydratase / 3-hydroxyacyl-CoA dehydrogenase / 3,2-trans-enoyl-CoA isomerase: 137256337; enoyl-CoA hydratase / long-chain 3-hydroxyacyl-CoA dehydrogenase: 137291767.
(16) 3-Oxodecanoyl-CoA <=> Octanoyl-CoA + Acetyl-CoA. Octanoyl-CoA + Acetyl-CoA <=> CoA + 3-Oxodecanoyl-CoA (R03778, EC 2.3.1.16). Catalysed by acetyl-CoA acyltransferase 2: 137262308; acetyl-CoA acyltransferase: 137291769; acetyl-CoA acyltransferase 1: 137255629.
(17) Octanoyl-CoA => trans-Oct-2-enoyl-CoA. Octanoyl-CoA + FAD <=> trans-Oct-2-enoyl-CoA + FADH2 (R03777, EC 1.3.8.7, 1.3.8.8). Catalysed by acyl-CoA dehydrogenase: 137273830; long-chain-acyl-CoA dehydrogenase: 137299135.
(18) trans-Oct-2-enoyl-CoA <=> (S)-3-Hydroxyoctanoyl-CoA. (S)-3-Hydroxyoctanoyl-CoA <=> trans-Oct-2-enoyl-CoA + H2O (R04746, EC 4.2.1.17). Catalysed by enoyl-CoA hydratase: 137283449; enoyl-CoA hydratase / 3-hydroxyacyl-CoA dehydrogenase / 3,2-trans-enoyl-CoA isomerase: 137256337; enoyl-CoA hydratase / long-chain 3-hydroxyacyl-CoA dehydrogenase: 137291767.
(19) (S)-3-Hydroxyoctanoyl-CoA <=> 3-Oxooctanoyl-CoA. (S)-3-Hydroxyoctanoyl-CoA + NAD+ <=> 3-Oxooctanoyl-CoA + NADH + H+ (R04745, EC 1.1.1.211, 1.1.1.35). Catalysed by 3-hydroxyacyl-CoA dehydrogenase: 137283594; enoyl-CoA hydratase / 3-hydroxyacyl-CoA dehydrogenase / 3,2-trans-enoyl-CoA isomerase: 137256337; enoyl-CoA hydratase / long-chain 3-hydroxyacyl-CoA dehydrogenase: 137291767.
(20) 3-Oxooctanoyl-CoA <=> Hexanoyl-CoA + Acetyl-CoA. Hexanoyl-CoA + Acetyl-CoA <=> CoA + 3-Oxooctanoyl-CoA (R04747, EC 2.3.1.16). Catalysed by acetyl-CoA acyltransferase 2: 137262308; acetyl-CoA acyltransferase: 137291769; acetyl-CoA acyltransferase 1: 137255629.
(21) Hexanoyl-CoA => trans-Hex-2-enoyl-CoA. Hexanoyl-CoA + FAD <=> trans-Hex-2-enoyl-CoA + FADH2 (R04751, EC 1.3.8.1, 1.3.8.5, 1.3.8.7, 1.3.8.8). Catalysed by butyryl-CoA dehydrogenase: 137296297; acyl-CoA dehydrogenase: 137273830; long-chain-acyl-CoA dehydrogenase: 137299135; short-chain 2-methylacyl-CoA dehydrogenase: 137265670.
(22) trans-Hex-2-enoyl-CoA <=> (S)-Hydroxyhexanoyl-CoA. (S)-Hydroxyhexanoyl-CoA <=> trans-Hex-2-enoyl-CoA + H2O (R04749, EC 4.2.1.17). Catalysed by enoyl-CoA hydratase: 137283449; enoyl-CoA hydratase / 3-hydroxyacyl-CoA dehydrogenase / 3,2-trans-enoyl-CoA isomerase: 137256337; enoyl-CoA hydratase / long-chain 3-hydroxyacyl-CoA dehydrogenase: 137291767.
(23) (S)-Hydroxyhexanoyl-CoA <=> 3-Oxohexanoyl-CoA. (S)-Hydroxyhexanoyl-CoA + NAD+ <=> 3-Oxohexanoyl-CoA + NADH + H+ (R04748, EC 1.1.1.211, 1.1.1.35). Catalysed by 3-hydroxyacyl-CoA dehydrogenase: 137283594; enoyl-CoA hydratase / 3-hydroxyacyl-CoA dehydrogenase / 3,2-trans-enoyl-CoA isomerase: 137256337; enoyl-CoA hydratase / long-chain 3-hydroxyacyl-CoA dehydrogenase: 137291767.
(24) 3-Oxohexanoyl-CoA <=> Butanoyl-CoA + Acetyl-CoA. Acetyl-CoA + Butanoyl-CoA <=> CoA + 3-Oxohexanoyl-CoA (R01177, EC 2.3.1.16, 2.3.1.9). Catalysed by acetyl-CoA C-acetyltransferase: 137286152, 137286965; acetyl-CoA acyltransferase 2: 137262308; acetyl-CoA acyltransferase: 137291769; acetyl-CoA acyltransferase 1: 137255629.
(25) Butanoyl-CoA => Crotonoyl-CoA. Butanoyl-CoA + FAD <=> FADH2 + Crotonoyl-CoA (R01175, EC 1.3.8.1, 1.3.8.7). Catalysed by butyryl-CoA dehydrogenase: 137296297; acyl-CoA dehydrogenase: 137273830; short-chain 2-methylacyl-CoA dehydrogenase: 137265670.
(26) Crotonoyl-CoA <=> (S)-3-Hydroxybutanoyl-CoA. (S)-3-Hydroxybutanoyl-CoA <=> Crotonoyl-CoA + H2O (R03026, EC 4.2.1.17). Catalysed by enoyl-CoA hydratase: 137283449; enoyl-CoA hydratase / 3-hydroxyacyl-CoA dehydrogenase / 3,2-trans-enoyl-CoA isomerase: 137256337; enoyl-CoA hydratase / long-chain 3-hydroxyacyl-CoA dehydrogenase: 137291767.
(27) (S)-3-Hydroxybutanoyl-CoA <=> Acetoacetyl-CoA. (S)-3-Hydroxybutanoyl-CoA + NAD+ <=> Acetoacetyl-CoA + NADH + H+ (R01975, EC 1.1.1.35). Catalysed by 3-hydroxyacyl-CoA dehydrogenase: 137283594; enoyl-CoA hydratase / 3-hydroxyacyl-CoA dehydrogenase / 3,2-trans-enoyl-CoA isomerase: 137256337.
(28) Acetoacetyl-CoA <=> Acetyl-CoA. 2 Acetyl-CoA <=> CoA + Acetoacetyl-CoA (R00238, EC 2.3.1.16, 2.3.1.9). Catalysed by acetyl-CoA C-acetyltransferase: 137286152, 137286965; acetyl-CoA acyltransferase 2: 137262308; acetyl-CoA acyltransferase: 137291769; acetyl-CoA acyltransferase 1: 137255629.

Further reactions
  Hexadecanoic acid <=> Palmitoyl-CoA. ATP + Hexadecanoic acid + CoA <=> AMP + Palmitoyl-CoA + Diphosphate (R01280, EC 6.2.1.3). Catalysed by long-chain-fatty-acid---CoA ligase: 137284401; long-chain-fatty-acid---CoA ligase: 137277729.
  L-Palmitoylcarnitine => Palmitoyl-CoA. Palmitoyl-CoA + L-Carnitine <=> CoA + L-Palmitoylcarnitine (R01923, EC 2.3.1.21). Catalysed by carnitine O-palmitoyltransferase 2: 137296075.
  Glutaryl-CoA => Crotonoyl-CoA. Glutaryl-CoA + FAD <=> FADH2 + Crotonoyl-CoA + CO2 (R02487, EC 1.3.8.6). Catalysed by glutaryl-CoA dehydrogenase: 137290925.
  cis,cis-3,6-Dodecadienoyl-CoA <=> trans,cis-Lauro-2,6-dienoyl-CoA (R04756, EC 5.3.3.8). Catalysed by enoyl-CoA hydratase / 3-hydroxyacyl-CoA dehydrogenase / 3,2-trans-enoyl-CoA isomerase: 137256337.
  Primary alcohol <=> Aldehyde. Primary alcohol + NAD+ <=> Aldehyde + NADH + H+ (R00623, EC 1.1.1.1). Catalysed by S-(hydroxymethyl)glutathione dehydrogenase / alcohol dehydrogenase: 137284814.
  Aldehyde <=> Fatty acid. Aldehyde + NAD+ + H2O <=> Fatty acid + NADH + H+ (R00631, EC 1.2.1.3). Catalysed by aldehyde dehydrogenase (NAD+): 137278664; aldehyde dehydrogenase family 9 member A1: 137256118; aldehyde dehydrogenase family 7 member A1: 137278564.

Modules complete in this genome
  beta-Oxidation, acyl-CoA synthesis (M00086)
  beta-Oxidation (M00087)
